Multi-process regulation > TOR (Target Of Rapamycin) signalling > TORC complex > phosphatidylinositol kinase component TOR
Coffea canephora, MapMan bin assignment (PLAZA 5.0)

Identifier: 27.10.1.1
Parent bin: Multi-process regulation > TOR (Target Of Rapamycin) signalling > TORC complex

Genes assigned to this bin (1):
- Cc02_g20160
